MapMan bin: Cell cycle organisation > mitosis and meiosis > meiotic recombination > meiotic crossover > RTR Holliday junction dissolution complex > non-catalytic accessory component RMI2
Species: Aegilops tauschii
Database: MapMan bin assignment (PLAZA 5.0)
Identifier: 13.3.5.5.3.4
Parent bin: Cell cycle organisation > mitosis and meiosis > meiotic recombination > meiotic crossover > RTR Holliday junction dissolution complex

Genes assigned to this bin (1):
- AET4Gv20042600
